MC4R
Organism: Ovis aries

Ligands in cell-cell communication lists:
- AGRP: listed by ConnectomeDB2025; inferred from the human pair; PMID 10318826, 11747427, 12815165, 9299416, 9311920, 9893984
- ENSOARG00020038038: listed by ConnectomeDB2025; inferred from the human pair; PMID 9058374
- LCN2: listed by ConnectomeDB2025; inferred from the human pair; PMID 28273060
- POMC (Pro-opiomelanocortin): listed by ConnectomeDB2025; inferred from the human pair; PMID 10493100, 11101306, 12165561, 8884876